L-arginine biosynthesis in Cellulophaga algicola DSM 14237

Class: Amino-acid biosynthesis. Proteins placed by automatic annotation (unreviewed entries).

Sub-pathway: N(2)-acetyl-L-ornithine from L-glutamate
Step 2 of 4: acetylglutamate kinase (EC 2.7.2.8). Genes: argB (Celal_0962, E6X4I7)
  N-acetyl-L-glutamate + ATP = N-acetyl-L-glutamyl 5-phosphate + ADP [RHEA:14629]
Step 3 of 4: N-acetyl-gamma-glutamyl-phosphate reductase (EC 1.2.1.38). Genes: argC (Celal_0956, E6X4I1)
  N-acetyl-L-glutamate 5-semialdehyde + phosphate + NADP(+) = N-acetyl-L-glutamyl 5-phosphate + NADPH + H(+) [RHEA:21588]

Sub-pathway: carbamoyl phosphate from bicarbonate
Step 1 of 1: carbamoyl-phosphate synthase (glutamine-hydrolyzing) (EC 6.3.5.5). Genes: carA (Celal_0598, E6XCG2)
  hydrogencarbonate + L-glutamine + 2 ATP + H2O = carbamoyl phosphate + L-glutamate + 2 ADP + phosphate + 2 H(+) [RHEA:18633]
  L-glutamine + H2O = L-glutamate + NH4(+) [RHEA:15889]

Sub-pathway: L-arginine from L-ornithine and carbamoyl phosphate
Step 3 of 3: argininosuccinate lyase (EC 4.3.2.1). Genes: argH (Celal_0964, E6X4I9)
  2-(N(omega)-L-arginino)succinate = fumarate + L-arginine [RHEA:24020]

Not placed at a step:
Member: N-succinylornithine carbamoyltransferase (EC 2.1.3.11). Genes: argF' (Celal_0961, E6X4I6)
  N(2)-succinyl-L-ornithine + carbamoyl phosphate = N(2)-succinyl-L-citrulline + phosphate + H(+) [RHEA:25884]
Other members. Genes: Celal_0955 (E6X4I0)
